Reactions with no subsystem in Alteromonas macleodii (strain DSM 17117 / Deep ecotype)
Subsystem of Path2Models BMID000000141289, a genome-scale metabolic model of Alteromonas macleodii (strain DSM 17117 / Deep ecotype). It holds 22 reactions and 37 genes.

1. succinate:acceptor oxidoreductase, EC 1.3.99.1
   AH2 + fumarate(2-) ⇌ succinate(2-) + an oxidized electron acceptor  (intracellular)
   Genes: MADE_1009475 or MADE_1009480 or MADE_1009485 or MADE_1009490
   KEGG R00412

2. O3-acetyl-L-serine:thiosulfate 2-amino-2-carboxyethyltransferase (reducing, L-cysteine-forming), EC 2.5.1.47, 2.5.1.49, 4.2.99.8
   H(+) + thioredoxin + trioxidosulfanidosulfate(1-) + O-acetyl-L-serine zwitterion ⇌ thioredoxin disulfide + acetate + L-cysteine zwitterion + HSO(3)(-)  (intracellular)
   Genes: MADE_1006415 or MADE_1010970 or MADE_1013690
   KEGG R04859

3. citrate oxaloacetate-lyase (forming acetate from the pro-S carboxymethyl group of citrate), EC 4.1.3.6
   citrate ⇌ acetate + oxaloacetate  (intracellular)
   Genes: MADE_1009470
   KEGG R00362

4. 2-Propyn-1-al:NAD+ oxidoreductase, EC 1.2.1.3
   H2O + prop-2-ynal + NAD(+) ⇌ 2 H(+) + NADH(2-) + propynoate  (intracellular)
   Genes: MADE_1002940
   KEGG R02940

5. pyruvate:NAD+ 2-oxidoreductase (CoA-acetylating), EC 1.2.1.-, 1.2.1.51, 1.2.4.1, 1.8.1.4, 2.3.1.12
   CoA + pyruvate + NAD(+) ⇌ NADH(2-) + CO(2) + acetyl-CoA(4-)  (intracellular)
   Genes: MADE_1014970 or MADE_1014975 or MADE_1014980
   KEGG R00209

6. Acetyl-CoA:carbon-dioxide ligase (ADP-forming), EC 6.4.1.2
   acetyl-CoA(4-) + Carboxybiotin-carboxyl-carrier protein ⇌ malonyl-CoA(5-) + Holo-[carboxylase]  (intracellular)
   Genes: MADE_1005395 or MADE_1011895 or MADE_1019660 or MADE_1019665
   KEGG R04386

7. biotin-carboxyl-carrier-protein:carbon-dioxide ligase (ADP-forming), EC 6.3.4.14
   ATP + bicarbonate + Holo-[carboxylase] ⇌ Carboxybiotin-carboxyl-carrier protein + ADP + phosphate  (intracellular)
   Genes: MADE_1019665 or MADE_1005395 or MADE_1011895 or MADE_1019660
   KEGG R04385

8. 3-methyl-2-oxobutanoate:[dihydrolipoyllysine-residue (2-methylpropanoyl)transferase] lipoyllysine 2-oxidoreductase (decarboxylating, acceptor-2-methylpropanoylating), EC 1.2.4.4
   H(+) + 3-methyl-2-oxobutanoate + Enzyme N6-(lipoyl)lysine ⇌ CO(2) + [Dihydrolipoyllysine-residue (2-methylpropanoyl)transferase] S-(2-methylpropanoyl)dihydrolipoyllysine  (intracellular)
   Genes: MADE_1009900 or MADE_1009905
   KEGG R01701

9. (S)-3-Methyl-2-oxopentanoate:[dihydrolipoyllysine-residue (2-methylpropanoyl)transferase] lipoyllysine 2-oxidoreductase (decarboxylating, acceptor-2-methylpropanoylating), EC 1.2.4.4
   H(+) + (S)-3-methyl-2-oxovalerate + Enzyme N6-(lipoyl)lysine ⇌ CO(2) + [Dihydrolipoyllysine-residue (2-methylpropanoyl)transferase] S-(2-methylbutanoyl)dihydrolipoyllysine  (intracellular)
   Genes: MADE_1009900 or MADE_1009905
   KEGG R04225

10. 4-methyl-2-oxopentanoate:[dihydrolipoyllysine-residue (2-methylpropanoyl)transferase] lipoyllysine 2-oxidoreductase (decarboxylating, acceptor-2-methylpropanoylating), EC 1.2.4.4
   H(+) + 4-methyl-2-oxopentanoate + Enzyme N6-(lipoyl)lysine ⇌ CO(2) + [Dihydrolipoyllysine-residue (2-methylpropanoyl)transferase] S-(3-methylbutanoyl)dihydrolipoyllysine  (intracellular)
   Genes: MADE_1009900 or MADE_1009905
   KEGG R01702

11. 2-Oxoglutarate dehydrogenase complex, EC 1.2.1.52, 1.2.4.2, 1.8.1.4, 2.3.1.61
   CoA + 2-oxoglutarate + NAD(+) ⇌ NADH(2-) + CO(2) + succinyl-CoA(5-)  (intracellular)
   Genes: MADE_1009495 or MADE_1009500 or MADE_1014970
   KEGG R08549

12. 2-oxoglutarate:[dihydrolipoyllysine-residue succinyltransferase]-lipoyllysine 2-oxidoreductase (decarboxylating, acceptor-succinylating), EC 1.2.4.2
   2 H(+) + 2-oxoglutarate + Enzyme N6-(lipoyl)lysine ⇌ CO(2) + [Dihydrolipoyllysine-residue succinyltransferase] S-succinyldihydrolipoyllysine  (intracellular)
   Genes: MADE_1009495 or MADE_1009500 or MADE_1014970
   KEGG R01700

13. RXN-13158.c, EC 1.1.1.85
   NAD(+) + (2R,3S)-3-isopropylmalate(2-) ⇌ NADH(2-) + CO(2) + 4-methyl-2-oxopentanoate  (intracellular)
   Genes: MADE_1004700
   KEGG R10052

14. methanol:hydrogen-peroxide oxidoreductase, EC 1.11.1.21, 1.11.1.6, 1.11.1.7
   2 H2O + formaldehyde ⇌ methanol + hydrogen peroxide  (intracellular)
   Genes: MADE_1002620 or MADE_1009965 or MADE_1016605
   KEGG R00602

15. R07462, EC 2.7.7.73
   C15814 ⇌ C15815  (intracellular)
   Genes: MADE_1000710
   KEGG R07462

16. R07465
   2-iminoacetate + C15815 + L-tyrosine zwitterion ⇌ 4-methyl-5-(2-phosphonatooxyethyl)thiazole(2-)  (intracellular)
   Genes: MADE_1000700
   KEGG R07465

17. R07464
   4-methyl-5-(2-phosphonatooxyethyl)thiazole(2-) ⇌ C15815 + 1-deoxy-D-xylulose 5-phosphate(2-) + L-tyrosine zwitterion  (intracellular)
   Genes: MADE_1000700 or MADE_1000695
   KEGG R07464

18. Cystathionine L-homocysteine-lyase (deaminating), EC 4.4.1.8
   H2O + cystathionine ⇌ homocysteine zwitterion + NH4(+) + pyruvate  (intracellular)
   Genes: MADE_1015965
   KEGG R01285

19. 2-Acetolactate pyruvate-lyase (carboxylating), EC 2.2.1.6
   pyruvate + 2-Hydroxyethyl-ThPP ⇌ H(+) + 2-acetyllactate + Thiamine diphosphate  (intracellular)
   Genes: MADE_1002790 or MADE_1002795
   KEGG R03050, R04672

20. citrate hydroxymutase, EC 4.2.1.3
   isocitrate(3-) ⇌ citrate  (intracellular)
   Genes: MADE_1002175 or MADE_1002240 or MADE_1003930 or MADE_1003950 or MADE_1015710
   KEGG R01324

21. 3-isopropylmalate dehydratase, EC 4.2.1.33
   (2S)-2-isopropylmalate(2-) ⇌ (2R,3S)-3-isopropylmalate(2-)  (intracellular)
   Genes: MADE_1004695 or MADE_1004690
   KEGG R10170

22. BIOMASS_REACTION
   glycine + L-tyrosine zwitterion + L-aspartate(1-) + L-lysinium(1+) + L-threonine zwitterion + L-isoleucine zwitterion + L-leucine zwitterion + L-valine zwitterion + L-argininium(1+) + L-asparagine zwitterion + glutamate(1-) + L-glutamine zwitterion + L-proline + L-histidine zwitterion + L-alanine zwitterion + L-serine + L-cysteine zwitterion + L-methionine zwitterion + L-phenylalanine + L-tryptophan zwitterion + AMP + GMP(3-) + CMP + UMP(2-) + dAMP + dGMP(2-) + dCMP(2-) + dTMP + glycogen + ATP → ADP + phosphate + biomass  (biomass)

Genes: MADE_1009475, MADE_1009480, MADE_1009485, MADE_1009490, MADE_1019665, MADE_1005395, MADE_1011895, MADE_1019660, MADE_1006415, MADE_1010970, MADE_1013690, MADE_1002940, MADE_1002790, MADE_1002795, MADE_1002620, MADE_1009965, MADE_1016605, MADE_1000700, MADE_1000695, MADE_1000710, MADE_1015965, MADE_1009900, MADE_1009905, MADE_1002175, MADE_1002240, MADE_1003930, MADE_1003950, MADE_1015710, MADE_1014970, MADE_1014975, MADE_1014980, MADE_1009495, MADE_1009500, MADE_1009470, MADE_1004700, MADE_1004695, MADE_1004690